Phytohormone action > brassinosteroid > perception and signal transduction > receptor complex > kinase-regulatory protein *(BKI1)
Solanum tuberosum, MapMan bin assignment (Mercator4 v7, UniTato)

Identifier: 10.3.2.1.3
Parent bin: Phytohormone action > brassinosteroid > perception and signal transduction > receptor complex

Genes assigned to this bin (2):
- Soltu.DM.04G033960
- Soltu.DM.12G005660
